Pathway: Ribosome biogenesis in eukaryotes - Bombyx mori (domestic silkworm)
KEGG pathway bmor03008
Organism: Bombyx mori (domestic silkworm) (Eukaryotes > Animals > Insects > Lepidoptera)
Projected from a reference pathway through KEGG orthologs, so not all of it need apply to this organism.
Class: Genetic Information Processing > Translation

[Genes]
CkIIbeta (692538): casein kinase 2 beta subunit [K03115]
CkIIalpha (692502): casein kinase 2 alpha subunit [K03097; EC 2.7.11.1]
Mat89Ba (101738878): nucleolar protein 6 [K14544]
101745950: ribosomal RNA-processing protein 7 homolog A [K14545]
101742143: WD repeat-containing protein 43 [K14546]
l(3)72Dn (101742367): U3 small nucleolar RNA-associated protein 4 homolog [K14548]
101746348: U3 small nucleolar RNA-associated protein 15 homolog [K14549]
l(2)k09022 (101739183): HEAT repeat-containing protein 1 [K14550]
l(2)05287 (101736458): WD repeat-containing protein 75 [K14552]
wcd (101740273): U3 small nucleolar RNA-associated protein 18 homolog [K14553]
101735526: WD repeat-containing protein 36 [K14554]
101736004: transducin beta-like protein 3 [K14555]
101737448: WD repeat-containing protein 3 [K14556]
101739847: U3 small nucleolar RNA-associated protein 6 homolog [K14557]
101746947: periodic tryptophan protein 2 homolog [K14558]
101745671: U3 small nucleolar ribonucleoprotein protein MPP10 [K14559]
101738050: U3 small nucleolar ribonucleoprotein protein IMP3 [K14560]
101736210: U3 small nucleolar ribonucleoprotein protein IMP4 [K14561]
Fib (101742289): rRNA 2'-O-methyltransferase fibrillarin [K14563; EC 2.1.1.-]
Nop56 (101737128): nucleolar protein 56 [K14564]
nop5 (101742458): nucleolar protein 58 isoform X1 [K14565]
hoip (692972): ribosomal protein L7Ae [K12845]
Nop60B (101744752): H/ACA ribonucleoprotein complex subunit 4 [K11131; EC 5.4.99.-]
NHP2 (732976): nucleolar protein family A member 2 [K11129]
Gar1 (101746301): probable H/ACA ribonucleoprotein complex subunit 1 [K11128]
Nop10 (101745643): H/ACA ribonucleoprotein complex subunit 3 [K11130]
Bka (101745565): rRNA-processing protein FCF1 homolog [K14566]
101746130: U3 small nucleolar RNA-associated protein 14 homolog C [K14567]
119629764: U3 small nucleolar RNA-associated protein 14 homolog C-like [K14567]
drosha (101736366): ribonuclease 3 [K03685; EC 3.1.26.3]
Nep1 (100862801): Nep1 protein [K14568; EC 2.1.1.260]
101745253: ribosome biogenesis protein BMS1 homolog [K14569]
l(1)G0020 (101744824): RNA cytidine acetyltransferase [K14521; EC 2.3.1.-]
Rtc1 (101737764): probable RNA 3'-terminal phosphate cyclase-like protein [K11108]
Pop1 (101745003): ribonucleases P/MRP protein subunit POP1 [K01164; EC 3.1.26.5]
Pop4 (101743768): ribonuclease P protein subunit p29 [K03538; EC 3.1.26.5]
Pop5 (101745251): ribonuclease P/MRP protein subunit POP5 [K03537; EC 3.1.26.5]
Rpp25 (101745517): ribonuclease P protein subunit p25-like protein isoform X1 [K14525; EC 3.1.26.5]
Rpp30 (693087): ribonuclease P [K03539; EC 3.1.26.5]
101741811: uncharacterized protein LOC101741811 [K14530; EC 3.1.26.5]
101742366: RNA exonuclease 1 homolog [K14570; EC 3.1.-.-]
Rexo5 (101738143): RNA exonuclease 5 [K14570; EC 3.1.-.-]
101741230: probable oligoribonuclease isoform X1 [K13288; EC 3.1.-.-]
pcm (101746591): 5'-3' exoribonuclease 1 isoform X1 [K12618; EC 3.1.13.-]
Rat1 (101746473): 5'-3' exoribonuclease 2 homolog [K12619; EC 3.1.13.-]
Non1 (101741801): nucleolar GTP-binding protein 1 [K06943]
Ns2 (101746403): nucleolar GTP-binding protein 2 [K14537]
Ns1 (101736688): guanine nucleotide-binding protein-like 3 homolog [K14538]
smid (100862774): nuclear valosin-containing protein-like [K14571]
101735682: midasin [K14572]
101735989: RNA-binding protein 28 [K14573]
101737534: RNA-binding protein NOB1 [K11883]
Ran (692970): GTP-binding nuclear protein Ran [K07936]
emb (101740002): exportin-1 [K14290]
Nmd3 (101739071): 60S ribosomal export protein NMD3 [K07562]
101739167: nuclear RNA export factor 1 isoform X1 [K14284]
sbr (101739030): nuclear RNA export factor 1 [K14284]
101736857: nuclear RNA export factor 1 [K14284]
Nxt1 (100101167): NTF2-like export factor 1 [K14285]
eIF6 (733105): eukaryotic translation initiation factor 6 [K03264]
Sbds (101735480): ribosome maturation protein SBDS [K14574]
101740296: elongation factor-like GTPase 1 [K14536; EC 3.6.5.-]
Ns3 (101742911): large subunit GTPase 1 homolog [K14539; EC 3.6.1.-]
101742508: ATPase family protein 2 homolog [K14575]
Ak6 (101735934): adenylate kinase isoenzyme 6 homolog [K18532; EC 2.7.4.3]
RIOK1 (101739095): serine/threonine-protein kinase RIO1 [K07178; EC 2.7.11.1]
RIOK2 (101735374): serine/threonine-protein kinase RIO2 [K07179; EC 2.7.11.1]
119630880: small subunit ribosomal RNA [K01979]
119630900: small subunit ribosomal RNA [K01979]
119631188: small subunit ribosomal RNA [K01979]
119630961: small subunit ribosomal RNA [K01979]
119630876: large subunit ribosomal RNA [K01982]
119631097: large subunit ribosomal RNA [K01982]
119628675: 5S ribosomal RNA [K01981]
110386113: 5S ribosomal RNA [K01981]
119630188: 5S ribosomal RNA [K01981]
119629206: small nucleolar RNA U3 [K14483]
119629527: small nucleolar RNA U3 [K14483]
119630029: small nucleolar RNA U3 [K14483]
119629205: small nucleolar RNA U3 [K14483]
